# Lipid metabolism > galactolipid and sulfolipid biosynthesis > UDP-sulfoquinovose:DAG sulfoquinovosyltransferase

Organism: Erigeron canadensis
Source: MapMan bin assignment (PLAZA 5.0)

Genes assigned to this bin (2):
- ECA247G2610
- ECA248G0513

Identifier: 5.3.7
Parent bin: Lipid metabolism > galactolipid and sulfolipid biosynthesis
